Organism: Kingella kingae ATCC 23330. Proteins placed by automatic annotation (unreviewed entries).

Other members. Genes: lspA (HMPREF0476_1755, F5S972)

Pathway: lipoprotein biosynthesis (signal peptide cleavage) (protein modification) in Kingella kingae ATCC 23330.
